Glutamine biosynthesis in Occultella kanbiaonis HY044

Genome GCF_009708215.1 (Actinomycetota); 6 of 6 orthologous groups present.

- GdhA, Glutamate dehydrogenase (COG0334; EC 1.4.1.2;EC 1.4.1.4): GKS42_RS23070 (WP_154795952.1, 445 aa)
- GlnA, Glutamine synthetase (COG0174; EC 6.3.1.2): GKS42_RS14210 (WP_154794416.1, 474 aa), GKS42_RS14885 (WP_154794542.1, 444 aa)
- GltB1, Glutamate synthase domain 1 (COG0067; EC 1.4.1.13): GKS42_RS10965 (WP_154793848.1, 1539 aa)
- GltB2, Glutamate synthase domain 2 (COG0069; EC 1.4.1.13): GKS42_RS10965 (WP_154793848.1, 1539 aa)
- GltB3, Glutamate synthase domain 3 (COG0070; EC 1.4.1.13): GKS42_RS10965 (WP_154793848.1, 1539 aa)
- GltD, NADPH-dependent glutamate synthase small chain (COG0493; EC 1.4.1.13): GKS42_RS05180 (WP_232847938.1, 459 aa), GKS42_RS10970 (WP_154793849.1, 489 aa)
